Proteasomal Pup-dependent pathway in Actinoplanes xinjiangensis

Class: Protein degradation. Proteins placed by automatic annotation (unreviewed entries).

Other members. Genes: pup (BC793_101370, A0A316FUF4), prcA (BC793_101368, A0A316FUS4), pafA (BC793_101367, A0A316FUU6), prcB (BC793_101369, A0A316FXU7), pafA (BC793_106407, A0A316G1X3)
